FAD biosynthesis in Craterilacuibacter sinensis

Class: Cofactor biosynthesis. Proteins placed by automatic annotation (unreviewed entries).

Sub-pathway: FAD from FMN
Step 1 of 1: FAD synthase (EC 2.7.7.2); riboflavin kinase (EC 2.7.1.26). Genes: GQF02_14405 (A0A845C0B6)
  FMN + ATP + H(+) = FAD + diphosphate [RHEA:17237]
  riboflavin + ATP = FMN + ADP + H(+) [RHEA:14357]
